L-methionine biosynthesis via salvage pathway in Haploplasma axanthum

Class: Amino-acid biosynthesis. Proteins placed by automatic annotation (unreviewed entries).

Other members. Genes: mtnN (NCTC10138_00626, A0A449BCW1)
